A KEGG organism pathway
Organism: Ruoffia tabacinasalis (Prokaryotes > Bacteria > Bacilli > Ruoffia)
The steps and any description are KEGG's general ones. This genome's genes are matched to them by orthology.
Only part of this genome's gene assignments is listed here.

Reactions
  Acetyl-CoA => Malonyl-CoA. ATP + Acetyl-CoA + HCO3- <=> ADP + Orthophosphate + Malonyl-CoA (R00742, EC 6.4.1.2). Catalysed by acetyl-CoA carboxylase carboxyl transferase subunit beta: accD (VQP54_11650); acetyl-CoA carboxylase biotin carboxyl carrier protein: accB (VQP54_11635).
  Pyruvate => Phosphoenolpyruvate. ATP + Pyruvate + Orthophosphate <=> AMP + Phosphoenolpyruvate + Diphosphate (R00206, EC 2.7.9.1). Catalysed by pyruvate, orthophosphate dikinase: ppdK (VQP54_02590).
  5,10-Methylenetetrahydrofolate => 5-Methyltetrahydrofolate. 5-Methyltetrahydrofolate + NAD+ <=> 5,10-Methylenetetrahydrofolate + NADH + H+ (R07168, EC 1.5.1.54). Catalysed by methylenetetrahydrofolate reductase (NADH): metF (VQP54_10165).
  Acetyl-CoA <=> Acetyl phosphate. Acetyl-CoA + Orthophosphate <=> CoA + Acetyl phosphate (R00230, EC 2.3.1.8). Catalysed by phosphate acetyltransferase: pta (VQP54_04340).

This pathway is Carbon fixation pathways in prokaryotes - Ruoffia tabacinasalis.
KEGG pathway rtf00720
Class: Metabolism > Energy metabolism

Carbon fixation is an important pathway for autotrophs living in various environments. Plants and cyanobacteria fix CO2 as organic compounds using solar energy mainly by the reductive pentose phosphate cycle (also called Calvin cycle, Calvin-Benson cycle, or Calvin-Benson-Bassham cycle). There are, at least, five additional carbon fixation pathways known to exist in autotrophic bacteria and archaea, which differ in reducing compounds, energy source, and oxygen sensitivity of enzymes. (i) The reductive citric acid cycle (Arnon-Buchanan cycle) is found in microaerophiles and anaerobes, such as green sulfur bacteria. In one complete turn of this cycle, four molecules of CO2 are fixed by the enzymes that are sensitive to oxygen, resulting in the production of one molecule of oxaloacetate, which is itself an intermediate of the cycle. (ii) The reductive acetyl-CoA pathway (Wood-Ljungdahl pathway) is found in strictly anaerobic bacteria and archaea (Proteobacteria, Planctomycetes, Spirochaetes, and Euryarchaeota), some of which are methane-forming. A bifunctional enzyme, carbon monoxide dehydrogenase/acetyl-CoA synthase, catalyzes the reactions from CO2 to CO and from CO2 to a methyl group, and then to generate acetyl-CoA. (iii) The 3-hydroxypropionate bicycle is found in some green non-sulphur bacteria of the family Chloroflexaceae. In one complete turn of this bicycle, three molecules of bicarbonate are converted into one molecule of pyruvate. In addition, this bicycle provides the secondary benefit of useful intermediates for biosynthesis: acetyl-CoA, glyoxylate, and succinyl-CoA. (iv) The hydroxypropionate-hydroxybutyrate cycle is found in aerobic Crenarchaeota, Acidianus, Metallosphaera, and Sulfolobales. Some of the intermediates and the carboxylation reactions are the same as in the 3-hydroxypropionate bicycle. One complete turn of this cycle generates two molecules of acetyl-CoA, one of which is reutilized in the the cycle and the other is removed for cell material biosynthesis. (v) The dicarboxylate-hydroxybutyrate cycle was named after its intermediates: succinate (a kind of dicarboxylate) and hydroxybutyrate. This cycle has been found only in Ignicoccus hospitals, a strictly anaerobic hyperthermophilic archaea. Recent genome study suggests that this cycle may exist in Desulfurococcales (to which Ignicoccus belongs) and Thermoproteales (a taxon close to the origin of archaea). The first half of the cycle, from acetyl-CoA to succinate-CoA, corresponds to the reductive citric acid cycle and the latter half of the cycle, from succinate-CoA to two molecules of acetyl-CoA, corresponds to the hydroxypropionate-hydroxybutyrate cycle.

Modules complete in this genome
  Phosphate acetyltransferase-acetate kinase pathway, acetyl-CoA => acetate (M00579)
